A KEGG organism pathway
Organism: Primulina eburnea (Eukaryotes > Plants > Eudicots > African violet family)
Projected from a reference pathway through KEGG orthologs, so not all of it need apply to this organism.

Interactions and regulation (reference wiring, genes placed by orthology):
  140806100 [iscS]/140841939 [iscS] activates 140822467 [TST].
  140822467 [TST] activates 140807237 [MOCS3].
  140809936 [CTU1] activates 140836960 [CTU2].
  140806100 [iscS]/140841939 [iscS] activates 140807237 [MOCS3].
  140807235 [URM1]/140816846 [URM1] activates 140807237 [MOCS3].
  140842354 [MOCS2B] binds 140807237 [MOCS3] and 140825920 [MOCS2A].

Genes:
  140806100: cysteine desulfurase, mitochondrial-like [K04487; EC 2.8.1.7]
  140841939: cysteine desulfurase, mitochondrial-like [K04487; EC 2.8.1.7]
  140822467: thiosulfate/3-mercaptopyruvate sulfurtransferase 1, mitochondrial-like [K01011; EC 2.8.1.1, 2.8.1.2]
  140807235: ubiquitin-related modifier 1 homolog 1 [K12161]
  140816846: ubiquitin-related modifier 1 homolog 1-like [K12161]
  140807237: adenylyltransferase and sulfurtransferase MOCS3 [K11996; EC 2.7.7.80, 2.8.1.11]
  140809936: cytoplasmic tRNA 2-thiolation protein 1 isoform X1 [K14168; EC 2.7.7.-]
  140836960: LOW QUALITY PROTEIN: cytoplasmic tRNA 2-thiolation protein 2 [K14169]
  140825920: molybdopterin synthase sulfur carrier subunit [K21232]
  140842354: molybdopterin synthase catalytic subunit-like isoform X1 [K03635; EC 2.8.1.12]
  140821712: GTP 3',8-cyclase, mitochondrial-like [K03639; EC 4.1.99.22]
  140826692: GTP 3',8-cyclase, mitochondrial-like [K03639; EC 4.1.99.22]
  140809351: cyclic pyranopterin monophosphate synthase, mitochondrial [K03637; EC 4.6.1.17]

Name of this pathway: Sulfur relay system - Primulina eburnea
KEGG pathway pebu04122
Class: Genetic Information Processing > Folding, sorting and degradation
